Protein lipoylation via endogenous pathway in Endozoicomonas elysicola

Class: Protein modification. Proteins placed by automatic annotation (unreviewed entries).

Sub-pathway: protein N(6)-(lipoyl)lysine from octanoyl-[acyl-carrier-protein]
Step 1 of 2: lipoyl(octanoyl) transferase (EC 2.3.1.181). Genes: lipB (GV64_06880, A0A081K8L9)
  octanoyl-[ACP] + L-lysyl-[protein] = N(6)-octanoyl-L-lysyl-[protein] + holo-[ACP] + H(+) [RHEA:17665]
Step 2 of 2: lipoyl synthase (EC 2.8.1.8). Genes: lipA (GV64_06885, A0A081K8M0)
  [[Fe-S] cluster scaffold protein carrying a second [4Fe-4S](2+) cluster] + N(6)-octanoyl-L-lysyl-[protein] + 2 oxidized [2Fe-2S]-[ferredoxin] + 2 S-adenosyl-L-methionine + 4 H(+) = [[Fe-S] cluster scaffold protein] + N(6)-[(R)-dihydrolipoyl]-L-lysyl-[protein] + 4 Fe(3+) + 2 hydrogen sulfide + 2 5'-deoxyadenosine + 2 L-methionine + 2 reduced [2Fe-2S]-[ferredoxin] [RHEA:16585]
